A KEGG organism pathway
Organism: Endozoicomonas sp. SCSIO W0465 (Prokaryotes > Bacteria > other Gammaproteobacteria > Endozoicomonas)
Derived from the reference map by orthology, which does not show that the pathway is active here.

[Reactions]
  L-Tyrosine <=> 3-(4-Hydroxyphenyl)pyruvate. L-Tyrosine + 2-Oxoglutarate <=> 3-(4-Hydroxyphenyl)pyruvate + L-Glutamate (R00734, EC 2.6.1.1, 2.6.1.9). Catalysed by aspartate aminotransferase: MJO57_08320, MJO57_13665; histidinol-phosphate aminotransferase: MJO57_06195, hisC (MJO57_13625).
  Prephenate => 3-(4-Hydroxyphenyl)pyruvate. Prephenate + NAD+ <=> 3-(4-Hydroxyphenyl)pyruvate + CO2 + NADH + H+ (R01728, EC 1.3.1.12). Catalysed by cyclohexadieny/prephenate dehydrogenase / 3-phosphoshikimate 1-carboxyvinyltransferase: MJO57_13630.

This pathway is Novobiocin biosynthesis - Endozoicomonas sp. SCSIO W0465.
KEGG pathway enw00401
Class: Metabolism > Biosynthesis of other secondary metabolites
